Glycolysis in Methylobacterium nodulans ORS 2060

Genome GCF_000022085.1 (Alphaproteobacteria); 12 of 18 orthologous groups present.

- Glk, Glucokinase (COG0837; EC 2.7.1.2): MNOD_RS24865 (WP_015931716.1, 335 aa)
- Pgi, Glucose-6-phosphate isomerase (COG0166; EC 5.3.1.9): MNOD_RS35240 (WP_015933740.1, 942 aa)
- PfkA, 6-phosphofructokinase, ATP- or PPi-dependent (COG0205; EC 2.7.1.11;EC 2.7.1.90): MNOD_RS03305 (WP_015927418.1, 401 aa)
- RbsK, 6-phosphofructokinase, ribokinase family (COG0524; EC 2.7.1.11): MNOD_RS06090 (WP_015927957.1, 331 aa), MNOD_RS21415 (WP_015931051.1, 311 aa), MNOD_RS28645 (WP_015932473.1, 312 aa), MNOD_RS38630 (WP_012631042.1, 640 aa)
- Fba, Fructose bisphosphate aldolase, class II (COG0191; EC 4.1.2.13): MNOD_RS34455 (WP_015933583.1, 362 aa)
- Fba1, Fructose bisphosphate aldolase, class I (COG3588; EC 4.1.2.13): MNOD_RS15180 (WP_015929803.1, 296 aa)
- TpiA, Triosephosphate isomerase (COG0149; EC 5.3.1.1): MNOD_RS26370 (WP_015932018.1, 253 aa)
- GapA, Glyceraldehyde-3-phosphate dehydrogenase (COG0057; EC 1.2.1.12): MNOD_RS34470 (WP_015933586.1, 335 aa)
- Pgk, 3-phosphoglycerate kinase (COG0126; EC 2.7.2.3): MNOD_RS34460 (WP_015933584.1, 398 aa)
- GpmA, Phosphoglycerate mutase, BPG-dependent (COG0588; EC 5.4.2.11): MNOD_RS02180 (WP_015927197.1, 208 aa), MNOD_RS12795 (WP_244424723.1, 207 aa)
- Eno, Enolase (COG0148; EC 4.2.1.11): MNOD_RS30720 (WP_015932853.1, 425 aa), MNOD_RS38550 (WP_012631026.1, 426 aa)
- PykF, Pyruvate kinase (COG0469; EC 2.7.1.40): MNOD_RS03175 (WP_015927393.1, 470 aa), MNOD_RS06960 (WP_015928137.1, 470 aa), MNOD_RS10145 (WP_015928776.1, 470 aa), MNOD_RS14645 (WP_015929700.1, 479 aa), MNOD_RS28190 (WP_015932383.1, 478 aa)
Not found in this genome: Hxk (COG5026), OxdD (COG2140), Pfk2 (COG4809), FbaB (COG1830), GpmI (COG0696), ApgM (COG3635)
